Glycogen biosynthesis in Nocardiopsis aegyptia

Class: Glycan biosynthesis. Proteins placed by automatic annotation (unreviewed entries).

Member: maltokinase (EC 2.7.1.175). Genes: HNR10_001939 (A0A7Z0EL31)
  D-maltose + ATP = alpha-maltose 1-phosphate + ADP + H(+) [RHEA:31915]
Other members. Genes: glgB (HNR10_001940, A0A7Z0ELH0)
